pterostilbene biosynthesis

Organism: Prunus persica
Source: PpersicaCyc enzyme list, placed on PMN pathways by enzyme name (computationally predicted pathway/genome database)

Reaction steps:
1. S-adenosyl-L-methionine + trans-resveratrol => 3-methoxy-4',5-dihydroxy-trans-stilbene + S-adenosyl-L-homocysteine + H+ (RXN-11895)
   enzyme: resveratrol O-methyltransferase, encoded by Prupe.3G120400, Prupe.3G118900
2. S-adenosyl-L-methionine + 3-methoxy-4',5-dihydroxy-trans-stilbene => pterostilbene + S-adenosyl-L-homocysteine + H+ (RXN-11896)
   enzyme: 3-methoxy-4',5-dihydroxy-trans-stilbene methyltransferase, encoded by Prupe.3G120400, Prupe.3G118900

Genes (2): Prupe.3G120400, Prupe.3G118900

Identifier: PWY-6665
Pathway class: Stilbene Biosynthesis
Linked pathways: trans-resveratrol -> resveratrol biosynthesis
Expected taxonomic range: Viridiplantae
Expected taxonomic range: Viridiplantae
References: PMID 18799660, 21116625, 21056131, 20807001

Summary (from the reference record of this pathway):
The compound pterostilbene is a stilbene produced by a number of plants as a defense response compound. Its localization varies in different plant species, it is commonly found in leaves and fruits such as Vitis vinifera and blueberries, in the heartwood of sandalwood trees, and in barks of Guibourtia tessmanii [PMID 12150803]. pterostilbene has been subjected to a number of pharmacological studies because of their known medicinal properties in folk medicine. Its chemical structure is very similar to resveratrol, but because of its double methylated nature it carries higher bioavailability [PMID 21116625], and thus has a higher transport rate into cells. Based on animal studies, pterostilbene has been shown to be effective as an antineoplastic [PMID 21056131] antiinflammatory as well as anti-oxidant agent and all these properties are reviewed in this monograph [PMID 20807001]. In this pathway, the methyltransferase enzymes responsible for the formation of pterostilbene from the precursor resveratrol via resveratrol monomethyl ether has been cloned [PMID 18799660].
